3-deoxy-D-manno-octulosonate biosynthesis in Rhodovulum euryhalinum

Class: Carbohydrate biosynthesis. Proteins placed by automatic annotation (unreviewed entries).

Sub-pathway: 3-deoxy-D-manno-octulosonate from D-ribulose 5-phosphate
Step 2 of 3: 3-deoxy-8-phosphooctulonate synthase (EC 2.5.1.55). Genes: kdsA (EV655_10172, A0A4R2KMZ1)
  D-arabinose 5-phosphate + phosphoenolpyruvate + H2O = 3-deoxy-alpha-D-manno-2-octulosonate-8-phosphate + phosphate [RHEA:14053]
